Photosynthesis > photorespiration > hydroxypyruvate reductase activities
Populus trichocarpa, MapMan bin assignment (PLAZA 5.0)

Identifier: 1.3.6
Parent bin: Photosynthesis > photorespiration
Child terms with annotated genes: Photosynthesis > photorespiration > hydroxypyruvate reductase activities > peroxisomal hydroxypyruvate reductase (HPR1) (1); Photosynthesis > photorespiration > hydroxypyruvate reductase activities > non-peroxisomal hydroxypyruvate reductase (HPR) (7)

Photosynthesis > photorespiration > hydroxypyruvate reductase activities > peroxisomal hydroxypyruvate reductase (HPR1) (1):
- LOC7453649 (glycerate dehydrogenase)

Photosynthesis > photorespiration > hydroxypyruvate reductase activities > non-peroxisomal hydroxypyruvate reductase (HPR) (7):
LOC7475070, LOC7488921, LOC7478399, LOC7494025, LOC7479242, LOC7478089, LOC7488920
